Organism: Utricularia gibba
Source: MapMan bin assignment (PLAZA 5.0)

Motility factor (2):
unitig_22.g6548 unitig_26.g10272

Accessory motility factor (3):
unitig_748.g7037, unitig_0.g1718, unitig_0.g1717

Actin filament-bundling factor (1):
unitig_60.g25598

Actin stability factor (2):
unitig_32.g11141 unitig_8.g4911

Actin stability co-factor (3):
unitig_699.g19422, unitig_749.g13833, unitig_85.g27253

Actin filament reorganisation factor (3):
unitig_46.g17923, unitig_749.g13844, unitig_37.g12964

WEB1-PMI2 actin filament reorganisation complex (5):
unitig_37.g12374, unitig_578.g16533, unitig_899.g14515, unitig_22.g6771, unitig_8.g3372

MapMan bin: Cytoskeleton organisation > plastid movement
Identifier: 20.5
Parent bin: Cytoskeleton organisation
Child terms with annotated genes: Cytoskeleton organisation > plastid movement > motility factor (CHUP) (2); Cytoskeleton organisation > plastid movement > accessory motility factor (KAC) (3); Cytoskeleton organisation > plastid movement > actin filament-bundling factor (THRUMIN) (1); Cytoskeleton organisation > plastid movement > actin stability factor (PMI1) (2); Cytoskeleton organisation > plastid movement > actin stability co-factor (PMIR) (3); Cytoskeleton organisation > plastid movement > actin filament reorganisation factor (JAC1) (3); Cytoskeleton organisation > plastid movement > WEB1-PMI2 actin filament reorganisation complex (5)
